A KEGG organism pathway
Organism: Methylocella tundrae (Prokaryotes > Bacteria > Alphaproteobacteria > Methylocella)
Derived from the reference map by orthology, which does not show that the pathway is active here.

Genes
- MTUNDRAET4_3111: DNA ligase D (fragment) [K01971; EC 6.5.1.1]
- MTUNDRAET4_3112: ATP-dependent DNA ligase (fragment) [K01971; EC 6.5.1.1]

The pathway described above: Non-homologous end-joining - Methylocella tundrae
KEGG pathway mtun03450
Class: Genetic Information Processing > Replication and repair

Nonhomologous end joining (NHEJ) eliminates DNA double-strand breaks (DSBs) by direct ligation. NHEJ involves binding of the KU heterodimer to double-stranded DNA ends, recruitment of DNA-PKcs (MRX complex in yeast), processing of ends, and recruitment of the DNA ligase IV (LIG4)-XRCC4 complex, which brings about ligation. A recent study shows that bacteria accomplish NHEJ using just two proteins (Ku and DNA ligase), whereas eukaryotes require many factors. NHEJ repairs DSBs at all stages of the cell cycle, bringing about the ligation of two DNA DSBs without the need for sequence homology, and so is error-prone.
